MapMan bin: Protein homeostasis > ubiquitin-proteasome system > ubiquitin-fold protein conjugation > Cullin-based ubiquitylation complexes > SKP1-CUL1-FBX (SCF) E3 ubiquitin ligase complexes
Species: Petunia axillaris
Database: MapMan bin assignment (PLAZA 5.0)
Identifier: 19.2.2.8.1
Parent bin: Protein homeostasis > ubiquitin-proteasome system > ubiquitin-fold protein conjugation > Cullin-based ubiquitylation complexes
Child terms with annotated genes: Protein homeostasis > ubiquitin-proteasome system > ubiquitin-fold protein conjugation > Cullin-based ubiquitylation complexes > SKP1-CUL1-FBX (SCF) E3 ubiquitin ligase complexes > scaffold component CUL1/CUL2 (5); Protein homeostasis > ubiquitin-proteasome system > ubiquitin-fold protein conjugation > Cullin-based ubiquitylation complexes > SKP1-CUL1-FBX (SCF) E3 ubiquitin ligase complexes > target protein binding component SKP1/ASK1 (23); Protein homeostasis > ubiquitin-proteasome system > ubiquitin-fold protein conjugation > Cullin-based ubiquitylation complexes > SKP1-CUL1-FBX (SCF) E3 ubiquitin ligase complexes > UBQ-E2-recruiting component RBX1 (2); Protein homeostasis > ubiquitin-proteasome system > ubiquitin-fold protein conjugation > Cullin-based ubiquitylation complexes > SKP1-CUL1-FBX (SCF) E3 ubiquitin ligase complexes > F-BOX substrate adaptor activities (125); Protein homeostasis > ubiquitin-proteasome system > ubiquitin-fold protein conjugation > Cullin-based ubiquitylation complexes > SKP1-CUL1-FBX (SCF) E3 ubiquitin ligase complexes > adaptor protein exchange factor (CAND1) (1)

Protein homeostasis > ubiquitin-proteasome system > ubiquitin-fold protein conjugation > Cullin-based ubiquitylation complexes > SKP1-CUL1-FBX (SCF) E3 ubiquitin ligase complexes > scaffold component CUL1/CUL2 (5):
Peaxi162Scf00067g01924, Peaxi162Scf00386g00004, Peaxi162Scf00528g00416, Peaxi162Scf00572g00216, Peaxi162Scf01039g00023

Protein homeostasis > ubiquitin-proteasome system > ubiquitin-fold protein conjugation > Cullin-based ubiquitylation complexes > SKP1-CUL1-FBX (SCF) E3 ubiquitin ligase complexes > target protein binding component SKP1/ASK1 (23):
Peaxi162Scf00647g00527 Peaxi162Scf00423g00716 Peaxi162Scf00627g00311 Peaxi162Scf00176g00133 Peaxi162Scf00573g00053 Peaxi162Scf00647g00528 Peaxi162Scf00145g01530 Peaxi162Scf00176g00132 Peaxi162Scf00362g00541 Peaxi162Scf00253g00038 Peaxi162Scf48727g00001 Peaxi162Scf00627g00042 Peaxi162Scf00527g00714 Peaxi162Scf00848g00215 Peaxi162Scf00444g00422 Peaxi162Scf00078g01335 Peaxi162Scf00627g00051 Peaxi162Scf00647g00525 Peaxi162Scf00047g02430 Peaxi162Scf00145g00187 Peaxi162Scf00042g02411 Peaxi162Scf00145g01719 Peaxi162Scf00253g00045

Protein homeostasis > ubiquitin-proteasome system > ubiquitin-fold protein conjugation > Cullin-based ubiquitylation complexes > SKP1-CUL1-FBX (SCF) E3 ubiquitin ligase complexes > UBQ-E2-recruiting component RBX1 (2):
Peaxi162Scf00038g02032, Peaxi162Scf00928g00025

Protein homeostasis > ubiquitin-proteasome system > ubiquitin-fold protein conjugation > Cullin-based ubiquitylation complexes > SKP1-CUL1-FBX (SCF) E3 ubiquitin ligase complexes > F-BOX substrate adaptor activities (125):
Peaxi162Scf00001g00418, Peaxi162Scf00001g04112, Peaxi162Scf00001g04121, Peaxi162Scf00003g00057, Peaxi162Scf00003g03511, Peaxi162Scf00003g04918, Peaxi162Scf00004g04217, Peaxi162Scf00009g02530, Peaxi162Scf00009g02613, Peaxi162Scf00011g00352, Peaxi162Scf00020g00221, Peaxi162Scf00020g00236, Peaxi162Scf00025g00321, Peaxi162Scf00032g00233, Peaxi162Scf00037g01523, Peaxi162Scf00038g00024, Peaxi162Scf00039g00131, Peaxi162Scf00041g00091, Peaxi162Scf00045g00731, Peaxi162Scf00047g00635, Peaxi162Scf00047g00814, Peaxi162Scf00047g00844, Peaxi162Scf00047g01611, Peaxi162Scf00048g00175, Peaxi162Scf00048g00184,
Peaxi162Scf00048g00194, Peaxi162Scf00048g01819, Peaxi162Scf00049g00208, Peaxi162Scf00052g00052, Peaxi162Scf00052g00084, Peaxi162Scf00052g00713, Peaxi162Scf00057g00026, Peaxi162Scf00066g01516, Peaxi162Scf00076g00331, Peaxi162Scf00083g00012, Peaxi162Scf00095g00526, Peaxi162Scf00104g00013, Peaxi162Scf00130g00520, Peaxi162Scf00137g00151, Peaxi162Scf00152g00641, Peaxi162Scf00158g10012, Peaxi162Scf00163g00052, Peaxi162Scf00166g00058, Peaxi162Scf00166g00652, Peaxi162Scf00180g00029, Peaxi162Scf00186g00133, Peaxi162Scf00188g00423, Peaxi162Scf00193g00717, Peaxi162Scf00207g01622, Peaxi162Scf00231g00013,
Peaxi162Scf00231g00028, Peaxi162Scf00231g00116, Peaxi162Scf00231g00121, Peaxi162Scf00231g00224, Peaxi162Scf00231g00246, Peaxi162Scf00231g00251, Peaxi162Scf00232g00091, Peaxi162Scf00242g00044, Peaxi162Scf00246g00071, Peaxi162Scf00246g00812, Peaxi162Scf00255g01121, Peaxi162Scf00264g00860, Peaxi162Scf00267g00510, Peaxi162Scf00268g00143, Peaxi162Scf00290g00084, Peaxi162Scf00290g00102, Peaxi162Scf00295g01133, Peaxi162Scf00304g01347, Peaxi162Scf00317g00022, Peaxi162Scf00336g00062, Peaxi162Scf00359g00116, Peaxi162Scf00362g00430, Peaxi162Scf00369g00812, Peaxi162Scf00371g01022, Peaxi162Scf00376g00061,
Peaxi162Scf00376g00064, Peaxi162Scf00381g01014, Peaxi162Scf00404g00218, Peaxi162Scf00421g00006, Peaxi162Scf00421g00007, Peaxi162Scf00421g00008, Peaxi162Scf00421g00021, Peaxi162Scf00442g00014, Peaxi162Scf00449g00214, Peaxi162Scf00451g00005, Peaxi162Scf00451g00012, Peaxi162Scf00465g00113, Peaxi162Scf00469g00073, Peaxi162Scf00469g00087, Peaxi162Scf00469g00823, Peaxi162Scf00485g00132, Peaxi162Scf00526g00073, Peaxi162Scf00541g00017, Peaxi162Scf00541g00115, Peaxi162Scf00549g00014, Peaxi162Scf00549g00043, Peaxi162Scf00583g00119, Peaxi162Scf00597g00053, Peaxi162Scf00597g00412, Peaxi162Scf00597g00417,
Peaxi162Scf00597g00511, Peaxi162Scf00610g00015, Peaxi162Scf00613g00031, Peaxi162Scf00629g00311, Peaxi162Scf00646g00004, Peaxi162Scf00698g00004, Peaxi162Scf00698g00009, Peaxi162Scf00698g00012, Peaxi162Scf00698g00119, Peaxi162Scf00700g00332, Peaxi162Scf00744g00225, Peaxi162Scf00753g00012, Peaxi162Scf00783g00313, Peaxi162Scf00912g00112, Peaxi162Scf00914g00315, Peaxi162Scf00963g00029, Peaxi162Scf01070g00125, Peaxi162Scf01087g00015, Peaxi162Scf01160g00150, Peaxi162Scf01311g00024, Peaxi162Scf01367g00003, Peaxi162Scf01394g00001, Peaxi162Scf01475g00004, Peaxi162Scf01604g00123, Peaxi162Scf01732g00026

Protein homeostasis > ubiquitin-proteasome system > ubiquitin-fold protein conjugation > Cullin-based ubiquitylation complexes > SKP1-CUL1-FBX (SCF) E3 ubiquitin ligase complexes > adaptor protein exchange factor (CAND1) (1):
Peaxi162Scf00011g01927
